(S)-3-hydroxy-3-methylglutaryl-CoA degradation in Gossypium schwendimanii

Class: Metabolic intermediate metabolism. Proteins placed by automatic annotation (unreviewed entries).

Sub-pathway: acetoacetate from (S)-3-hydroxy-3-methylglutaryl-CoA
Step 1 of 1: hydroxymethylglutaryl-CoA lyase (EC 4.1.3.4). Genes: Goshw_019093 (A0A7J9KMB1), Goshw_003915 (A0A7J9LKB0)
  (3S)-3-hydroxy-3-methylglutaryl-CoA = acetoacetate + acetyl-CoA [RHEA:24404]
